Organism: Deinococcus soli (ex Cha et al. 2016). Proteins placed by automatic annotation (unreviewed entries).

Other members. Genes: SY84_11390 (A0A0F7JSA5)

Pathway: 1,4-dihydroxy-2-naphthoate biosynthesis (quinol/quinone metabolism) in Deinococcus soli (ex Cha et al. 2016).
